# hsa-let-7b*
Organism: Homo sapiens
Evidence: text mining, prediction, high-throughput screens or automatic expansion of pathway diagrams; not curated as such by hand
Identifier: MIMAT0004482

Text-mined or predicted regulation:
Transcription factors without a cited paper, each regulates transcription of hsa-let-7b*: NR3C1 [ENCODE]